# Cell cycle organisation > DNA replication > initiation > auxiliary factor (CDC45)

Organism: Elaeis guineensis
Source: MapMan bin assignment (PLAZA 5.0)

Genes assigned to this bin (2):
- p5.00_sc00015_p0112
- p5.00_sc00003_p0412

Identifier: 13.2.2.1
Parent bin: Cell cycle organisation > DNA replication > initiation
